GMP biosynthesis via salvage pathway in Octadecabacter arcticus 238

Class: Purine metabolism. Proteins placed by automatic annotation (unreviewed entries).

Sub-pathway: GMP from guanine
Step 1 of 1: hypoxanthine phosphoribosyltransferase (EC 2.4.2.8); xanthine phosphoribosyltransferase (EC 2.4.2.22). Genes: gpt (OA238_c22400, M9RPG4)
  GMP + diphosphate = guanine + 5-phospho-alpha-D-ribose 1-diphosphate [RHEA:25424]
  IMP + diphosphate = hypoxanthine + 5-phospho-alpha-D-ribose 1-diphosphate [RHEA:17973]
  XMP + diphosphate = xanthine + 5-phospho-alpha-D-ribose 1-diphosphate [RHEA:10800]
